cis-zeatin biosynthesis

Organism: Olea europaea var. sylvestris
Source: Oeuropaea_sylvestrisCyc enzyme list, placed on PMN pathways by enzyme name (computationally predicted pathway/genome database)

Identifier: PWY-2781
Synonyms: cis-cytokinins biosynthesis; tRNA-dependent cytokinin biosynthesis
Pathway class: Cytokinin Biosynthesis
Linked pathways: cis-zeatin -> cytokinin-O-glucosides biosynthesis; prenyl diphosphate -> mevalonate pathway I
Evidence in the reference record: experimental
References: PMID 14726522, 11999372

Summary (from the reference record of this pathway):
General Information: cytokinins have profound physiological roles in plants, e.g. promotion of cell division, release of lateral buds from apical dominance, and delay of senescence. The biological activity of cytokinins have long been studied. However, the uncertainty persists as to how different classes of cytokinins play different roles in plant development. The main form of cytokinin in plant cytoplasmic prenylated-tRNAs is cis-zeatin. Although cis-zeatins can sometimes be found in plants in the tRNA-free form [PMID 12228609], and even be the predominant form of cytokinins in the species Cicer arietinum [PMID 9701607], the physiological relevance of cis-hydroxylated cytokinins remains unclear. Indeed, in plants, it has been shown that cis-cytokinins have only low activity. The most biologically-relevant cytokinins have a trans-hydroxylated N6 side-chain. With the uncovered existence of a zeatin cis-trans isomerase [PMID 12231873] came the postulate that cis-type cytokinins could contribute to the synthesis of trans-type cytokinins. This possibility is however thought to be improbable [PMID 14726522]. In Arabidopsis thaliana the trans-type cytokinins are synthesized in plastids from DMAPP precursors originating from the plastidic methylerythritol (MEP) pathway (see trans-zeatin biosynthesis), conversely the cis-type cytokinins are synthesized through prenylation of tRNA molecules in the cytosol using DMAPP precursors originating from the cytosolic mevalonate (MVA) pathway. Key Notes on the Enzymes: so far only one enzyme has been characterized for the tRNA-dependent cytokinin biosynthesis in Arabidopsis. The tRNA isopentenyltransferase activity of the enzyme encoded by IPT2 was demonstrated by heterologous expression of the gene in yeast [PMID 11999372]. To date no enzyme able to catalyze the stereo-specific hydroxylation of the isoprene side chain has been found and it is not known whether this hydroxylation step occurs after pentenylation of the tRNA adenine using DMAPP as a substrate or whether an hydroxylated analogue of DMAPP could give cis-zeatin-tRNA directly [PMID 11999372].

Steps:
1. prenyl diphosphate + an adenosine37 in tRNA => N6-(3-methylbut-2-en-1-yl)-adenosine37 in tRNA + diphosphate (EC 2.5.1.75; RXN0-6274)
   enzyme: tRNA dimethylallyltransferase, encoded by Oeu058280.1, Oeu025338.1, Oeu050191.2
2. N6-(3-methylbut-2-en-1-yl)-adenosine37 in tRNA + dioxygen + a reduced two electron carrier => cis-hydroxy-prenyl-tRNA + H2O + an oxidized electron carrier (RXN-4544)
   no enzyme is linked to this step in the database
3. cis-hydroxy-prenyl-tRNA => cis-zeatin riboside monophosphate (RXN-4545)
   no enzyme is linked to this step in the database
4. cis-zeatin riboside monophosphate + H2O => cis-zeatin riboside + phosphate (RXN-4542)
   no enzyme is linked to this step in the database
5. cis-zeatin riboside + H2O => D-ribofuranose + cis-zeatin (RXN-4541)
   no enzyme is linked to this step in the database

Genes (3): Oeu058280.1, Oeu025338.1, Oeu050191.2
